A KEGG organism pathway
Organism: Phocoena sinus (vaquita) (Eukaryotes > Animals > Mammals > Artiodactyla)
The steps and any description are KEGG's general ones. This genome's genes are matched to them by orthology.

Interactions and regulation (reference wiring, genes placed by orthology)
LAMA2/LAMA1 binds DAG1.
DAG1 binds DAG1.
DAG1 binds DMD.
DMD binds ACTB/ACTG1.
ITGB1 group (ITGB1, ITGB3, ITGB4, ITGB5, ITGB6, ITGB7, ITGB8) binds ACTB/ACTG1.
SSPN binds the complex of SGCD + SGCG/SGCZ + SGCB + SGCA/SGCE.
DTNA binds the complex of SNTA1/SNTB1/SNTB2 + NOS1 + DMD.
CAV3 binds NOS1.
TNNC1 binds TNNI3 and TNNT2.
TNNT2 binds TNNI3 and TPM1 group (TPM1, TPM2, TPM3, TPM4, 116753490 [TPM3], 116747113 [TPM4]).
TNNI3 binds ACTC1.
ACTC1 binds TPM1 group and MYH6/116748856 [MYH6_7].
MYH6/116748856 [MYH6_7] binds MYL3 and MYL2.
MYBPC3 binds MYH6/116748856 [MYH6_7].

Genes
ACE (116745506): LOW QUALITY PROTEIN: angiotensin-converting enzyme [K01283; EC 3.4.15.1]
TNF (116762489): tumor necrosis factor [K03156]
CACNA1C (116760103): LOW QUALITY PROTEIN: voltage-dependent L-type calcium channel subunit alpha-1C [K04850]
CACNA1D (116762723): voltage-dependent L-type calcium channel subunit alpha-1D isoform X1 [K04851]
CACNA1F (116747382): LOW QUALITY PROTEIN: voltage-dependent L-type calcium channel subunit alpha-1F [K04853]
CACNA1S (116739924): voltage-dependent L-type calcium channel subunit alpha-1S [K04857]
CACNA2D1 (116759402): voltage-dependent calcium channel subunit alpha-2/delta-1 isoform X1 [K04858]
CACNA2D2 (116762009): voltage-dependent calcium channel subunit alpha-2/delta-2 isoform X1 [K04859]
CACNA2D3 (116762285): voltage-dependent calcium channel subunit alpha-2/delta-3 [K04860]
CACNA2D4 (116761251): voltage-dependent calcium channel subunit alpha-2/delta-4 [K04861]
CACNB1 (116746058): LOW QUALITY PROTEIN: voltage-dependent L-type calcium channel subunit beta-1 [K04862]
CACNB2 (116748886): voltage-dependent L-type calcium channel subunit beta-2 [K04863]
CACNB3 (116760842): voltage-dependent L-type calcium channel subunit beta-3 isoform X1 [K04864]
CACNB4 (116757004): voltage-dependent L-type calcium channel subunit beta-4 isoform X1 [K04865]
CACNG1 (116746298): voltage-dependent calcium channel gamma-1 subunit [K04866]
CACNG2 (116760006): voltage-dependent calcium channel gamma-2 subunit [K04867]
CACNG3 (116739538): voltage-dependent calcium channel gamma-3 subunit [K04868]
CACNG4 (116745927): voltage-dependent calcium channel gamma-4 subunit isoform X1 [K04869]
CACNG5 (116746064): voltage-dependent calcium channel gamma-5 subunit [K04870]
CACNG6 (116743843): LOW QUALITY PROTEIN: voltage-dependent calcium channel gamma-6 subunit [K04871]
CACNG7 (116743848): voltage-dependent calcium channel gamma-7 subunit [K04872]
CACNG8 (116744047): LOW QUALITY PROTEIN: voltage-dependent calcium channel gamma-8 subunit [K04873]
RYR2 (116741907): LOW QUALITY PROTEIN: ryanodine receptor 2 [K04962]
IL6 (116759822): interleukin-6 isoform X1 [K05405]
IGF1 (116760902): LOW QUALITY PROTEIN: insulin-like growth factor I [K05459]
LAMA2 (116763252): LOW QUALITY PROTEIN: laminin subunit alpha-2 [K05637]
LAMA1 (116765008): laminin subunit alpha-1 [K05637]
ACTB (116739532): actin, cytoplasmic 1 isoform X1 [K05692]
ACTG1 (116745324): actin, cytoplasmic 2 [K05692]
ITGB1 (116748884): integrin beta-1 isoform X1 [K05719]
SLC8A2 (116744196): sodium/calcium exchanger 2 isoform X1 [K05849]
SLC8A3 (116749836): sodium/calcium exchanger 3 isoform X1 [K05849]
SLC8A1 (116763940): sodium/calcium exchanger 1 isoform X1 [K05849]
ATP2A2 (116738913): sarcoplasmic/endoplasmic reticulum calcium ATPase 2 isoform X1 [K05853; EC 7.2.2.10]
ATP2A1 (116740335): sarcoplasmic/endoplasmic reticulum calcium ATPase 1 [K05853; EC 7.2.2.10]
ATP2A3 (116745111): sarcoplasmic/endoplasmic reticulum calcium ATPase 3 isoform X1 [K05853; EC 7.2.2.10]
TNNC1 (116762312): troponin C, slow skeletal and cardiac muscles [K05865]
DAG1 (116762000): dystroglycan [K06265]
ITGA2B (116746301): integrin alpha-IIb isoform X1 [K06476]
ITGA1 (116750743): integrin alpha-1 isoform X1 [K06480]
ITGA2 (116750842): integrin alpha-2 [K06481]
ITGA3 (116745368): integrin alpha-3 isoform X1 [K06482]
ITGA4 (116756296): integrin alpha-4 isoform X1 [K06483]
ITGA5 (116760042): integrin alpha-5 isoform X1 [K06484]
ITGA6 (116756709): integrin alpha-6 isoform X1 [K06485]
ITGAV (116757071): integrin alpha-V isoform X1 [K06487]
ITGB3 (116746035): integrin beta-3 [K06493]
ITGB4 (116746323): integrin beta-4 isoform X1 [K06525]
ITGA7 (116760594): integrin alpha-7 isoform X1 [K06583]
ITGA8 (116749001): integrin alpha-8 isoform X1 [K06584]
ITGA9 (116762719): integrin alpha-9 [K06585]
ITGA10 (116745510): integrin alpha-10 [K06586]
ITGA11 (116748382): LOW QUALITY PROTEIN: integrin alpha-11 [K06587]
ITGB5 (116752555): integrin beta-5 isoform X1 [K06588]
ITGB6 (116757047): integrin beta-6 isoform X1 [K06589]
ITGB7 (116760356): integrin beta-7 [K06590]
ITGB8 (116759316): integrin beta-8 isoform X1 [K06591]
PRKAA2 (116739822): 5'-AMP-activated protein kinase catalytic subunit alpha-2 isoform X1 [K07198; EC 2.7.11.31]
PRKAA1 (116751414): 5'-AMP-activated protein kinase catalytic subunit alpha-1 isoform X1 [K07198; EC 2.7.11.31]
PRKAB2 (116741629): 5'-AMP-activated protein kinase subunit beta-2 [K07199]
PRKAB1 (116765056): 5'-AMP-activated protein kinase subunit beta-1 isoform X1 [K07199]
PRKAG3 (116756604): 5'-AMP-activated protein kinase subunit gamma-3 isoform X1 [K07200]
PRKAG2 (116759224): 5'-AMP-activated protein kinase subunit gamma-2 isoform X1 [K07200]
PRKAG1 (116760793): 5'-AMP-activated protein kinase subunit gamma-1 isoform X1 [K07200]
DES (116756690): desmin [K07610]
TPM3 (116739990): tropomyosin alpha-3 chain isoform X1 [K09290]
116753490: tropomyosin alpha-3 chain-like [K09290]
AGT (116742047): angiotensinogen [K09821]
MYL2 (116738885): myosin regulatory light chain 2, ventricular/cardiac muscle isoform [K10351]
DMD (116747038): dystrophin [K10366]
TPM1 (116749016): tropomyosin alpha-1 chain isoform X1 [K10373]
TPM2 (116755712): tropomyosin beta chain isoform X1 [K10374]
116747113: tropomyosin alpha-4 chain-like [K10375]
TPM4 (116752207): tropomyosin alpha-4 chain isoform X1 [K10375]
TNNI3 (116743854): troponin I, cardiac muscle isoform X1 [K12044]
TNNT2 (116743708): troponin T, cardiac muscle isoform X1 [K12045]
ACTC1 (116749865): actin, alpha cardiac muscle 1 [K12314]
SGCD (116751815): delta-sarcoglycan [K12563]
SGCG (116743162): gamma-sarcoglycan [K12564]
SGCA (116745193): alpha-sarcoglycan [K12565]
SGCB (116754372): beta-sarcoglycan [K12566]
TTN (116756536): LOW QUALITY PROTEIN: titin [K12567; EC 2.7.11.1]
MYBPC3 (116758703): myosin-binding protein C, cardiac-type [K12568]
LMNA (116757199): lamin isoform X1 [K12641]
MYL3 (116762302): myosin light chain 3 isoform X1 [K12749]
CAV3 (116762713): caveolin-3 [K12959]
NOS1 (116738822): nitric oxide synthase, brain [K13240; EC 1.14.13.39]
TGFB1 (116743550): transforming growth factor beta-1 proprotein isoform X1 [K13375]
TGFB2 (116747679): transforming growth factor beta-2 proprotein isoform X1 [K13376]
TGFB3 (116749145): transforming growth factor beta-3 proprotein [K13377]
EDN1 (116762788): endothelin-1 isoform X1 [K16366]
MYH6 (116748855): myosin-6 [K17751]
116748856: myosin-7 [K17751]
SSPN (116760887): sarcospan [K22194]
SNTA1 (116739655): alpha-syntrophin [K24063]
SNTB1 (116742320): beta-syntrophin [K24064]
SNTB2 (116743579): beta-syntrophin [K24064]
DTNA (116739002): dystrobrevin alpha [K26998]
SGCE (116759578): epsilon-sarcoglycan [K27061]
SGCZ (116746753): zeta-sarcoglycan [K27062]

The pathway described above: Hypertrophic cardiomyopathy - Phocoena sinus (vaquita)
KEGG pathway psiu05410
Class: Human Diseases > Cardiovascular disease
